Pathway: C5-Branched dibasic acid metabolism - Pseudoalteromonas sp. MT33b
KEGG pathway psmb00660
Organism: Pseudoalteromonas sp. MT33b (Prokaryotes > Bacteria > other Gammaproteobacteria > Pseudoalteromonas)
Projected from a reference pathway through KEGG orthologs, so not all of it need apply to this organism.
Class: Metabolism > Carbohydrate metabolism

Isoleucine biosynthesis, pyruvate => 2-oxobutanoate (module M00535, partly present)
1) Pyruvate => (R)-2-Methylmalate. Reaction R07399. No gene is listed for this step.
2) (R)-2-Methylmalate <=> 2-Methylmaleate. (R)-2-Methylmalate <=> 2-Methylmaleate + H2O (R03896, EC 4.2.1.35). Catalysed by 3-isopropylmalate/(R)-2-methylmalate dehydratase large subunit: leuC (H3302_15190); 3-isopropylmalate/(R)-2-methylmalate dehydratase small subunit: leuD (H3302_15185).
3) 2-Methylmaleate <=> D-erythro-3-Methylmalate. 2-Methylmaleate + H2O <=> D-erythro-3-Methylmalate (R03898, EC 4.2.1.35). Catalysed by 3-isopropylmalate/(R)-2-methylmalate dehydratase large subunit: leuC; 3-isopropylmalate/(R)-2-methylmalate dehydratase small subunit: leuD.
4) D-erythro-3-Methylmalate <=> 2-Oxobutanoate. 2-Oxobutanoate + CO2 + NADH + H+ <=> D-erythro-3-Methylmalate + NAD+ (R00994, EC 1.1.1.85). Catalysed by 3-isopropylmalate dehydrogenase: leuB (H3302_15195).

Further reactions
Pyruvate => (S)-2-Acetolactate. (S)-2-Acetolactate + CO2 <=> 2 Pyruvate (R00226, EC 2.2.1.6). Catalysed by acetolactate synthase I/II/III large subunit: H3302_01765, H3302_19130; acetolactate synthase I/III small subunit: ilvN (H3302_19125); acetolactate synthase II small subunit: ilvM (H3302_01770).
Itaconate <=> Itaconyl-CoA. ATP + Itaconate + CoA <=> ADP + Orthophosphate + Itaconyl-CoA (R02404, EC 6.2.1.5). Catalysed by succinyl-CoA synthetase alpha subunit: sucD (H3302_07350); succinyl-CoA synthetase beta subunit: sucC (H3302_07345).

Compounds on the reference map, across all species
Pyruvate; Acetyl-CoA; L-Glutamate; 2-Oxoglutarate; Acetate; Glyoxylate; Propanoyl-CoA; 2-Oxobutanoate; cis-Aconitate; Itaconate; Itaconyl-CoA; 4-Methylene-L-glutamate; (R)-Acetoin; (3S)-Citramalyl-CoA; 4-Methylene-L-glutamine; Mesaconate; 2-Methylmaleate; trans-Aconitate; (R)-2-Methylmalate; (S)-2-Methylmalate; 2-Hydroxyglutarate; Propanoyl phosphate; L-threo-3-Methylaspartate; (S)-2-Acetolactate; L-erythro-3-Methylmalyl-CoA; 2-Methylfumaryl-CoA; L-threo-3-Methylmalate; Methyloxaloacetate; D-threo-3-Methylmalate; D-erythro-3-Methylmalate; Parapyruvate; 4-Hydroxy-4-methylglutamate; 4-Methylene-2-oxoglutarate; 4-Methyl-L-glutamate; 2-Hydroxyparaconate

Related pathways
Glycolysis / Gluconeogenesis; Citrate cycle (TCA cycle); Alanine, aspartate and glutamate metabolism; Valine, leucine and isoleucine biosynthesis; Pyruvate metabolism; Propanoate metabolism; Nicotinate and nicotinamide metabolism
